Pathway: Carbon fixation in photosynthetic organisms - Nanchangia anserum
KEGG pathway wik00710
Organism: Nanchangia anserum (Prokaryotes > Bacteria > Actinomycetota > Nanchangia)
Projected from a reference pathway through KEGG orthologs, so not all of it need apply to this organism.
Class: Metabolism > Energy metabolism

## Reactions
* 3-Phospho-D-glycerate => 3-Phospho-D-glyceroyl phosphate. ATP + 3-Phospho-D-glycerate <=> ADP + 3-Phospho-D-glyceroyl phosphate (R01512, EC 2.7.2.3). Catalysed by phosphoglycerate kinase: H8R18_03985.
* 3-Phospho-D-glyceroyl phosphate => D-Glyceraldehyde 3-phosphate. D-Glyceraldehyde 3-phosphate + Orthophosphate + NAD+ <=> 3-Phospho-D-glyceroyl phosphate + NADH + H+ (R01061, EC 1.2.1.12). Catalysed by glyceraldehyde 3-phosphate dehydrogenase (phosphorylating): gap (H8R18_03980).
* D-Glyceraldehyde 3-phosphate <=> Glycerone phosphate (R01015, EC 5.3.1.1). Catalysed by triosephosphate isomerase (TIM): H8R18_03990.
* D-Xylulose 5-phosphate => D-Ribulose 5-phosphate. D-Ribulose 5-phosphate <=> D-Xylulose 5-phosphate (R01529, EC 5.1.3.1). Catalysed by ribulose-phosphate 3-epimerase: rpe (H8R18_04385).
* Oxaloacetate => (S)-Malate. (S)-Malate + NAD+ <=> Oxaloacetate + NADH + H+ (R00342, EC 1.1.1.37). Catalysed by malate dehydrogenase: H8R18_01535.
